Organism: Galliscardovia ingluviei. Proteins placed by automatic annotation (unreviewed entries).

Sub-pathway: phenylpyruvate from prephenate
Step 1 of 1: prephenate dehydratase (EC 4.2.1.51). Genes: pheA (GCM10007377_01770, A0A8J3AGU3)
  prephenate + H(+) = 3-phenylpyruvate + CO2 + H2O [RHEA:21648]

Pathway: L-phenylalanine biosynthesis (amino-acid biosynthesis) in Galliscardovia ingluviei.
